Teichoic acid biosynthesis - Paludihabitans sp. MB14-C6
KEGG pathway palm00552
Organism: Paludihabitans sp. MB14-C6 (Prokaryotes > Bacteria > Clostridia > Paludihabitans)
Genes are placed on KEGG's reference pathway by orthology. The organism may not use every step.
Class: Metabolism > Glycan biosynthesis and metabolism

[Reactions]
  CDP-choline + (FucNAc4N)1 (GalNAc)2 (Glc)1 (Rib-ol)1 (P)1 (PP-Und)1 => (Cho)1 (FucNAc4N)1 (GalNAc)2 (Glc)1 (Rib-ol)1 (P)2 (PP-Und)1. CDP-choline + G13199 <=> CMP + G13200 (R12821, EC 2.7.8.-). Catalysed by lipopolysaccharide cholinephosphotransferase: RBG61_13235, RBG61_13945.
  di-trans,poly-cis-Undecaprenyl diphosphate => di-trans,poly-cis-Undecaprenyl phosphate. di-trans,poly-cis-Undecaprenyl diphosphate + H2O <=> di-trans,poly-cis-Undecaprenyl phosphate + Orthophosphate (R05627, EC 3.6.1.27). Catalysed by undecaprenyl-diphosphatase: RBG61_04340.
  N-Acetyl-alpha-D-glucosaminyl-diphospho-ditrans,octacis-undecaprenol + UDP-N-acetyl-D-mannosamine => N-Acetyl-beta-D-mannosaminyl-(1->4)-N-acetyl-alpha-D-glucosaminyl-diphospho-ditrans,octacis-undecaprenol. UDP-N-acetyl-D-mannosamine + N-Acetyl-alpha-D-glucosaminyl-diphospho-ditrans,octacis-undecaprenol <=> N-Acetyl-beta-D-mannosaminyl-(1->4)-N-acetyl-alpha-D-glucosaminyl-diphospho-ditrans,octacis-undecaprenol + UDP (R06129, EC 2.4.1.187). Catalysed by N-acetylglucosaminyldiphosphoundecaprenol N-acetyl-beta-D-mannosaminyltransferase: RBG61_11640.
  UDP-D-glucose + 1,2-Diacyl-sn-glycerol => alpha-Glc-DAG. UDP-D-glucose + 1,2-Diacyl-sn-glycerol <=> UDP + alpha-Glc-DAG (R12902, EC 2.4.1.337). Catalysed by 1,2-diacylglycerol 3-alpha-glucosyltransferase: RBG61_02725.

[Other genes on the map]
  RBG61_03140: LCP family protein [K01005; EC 2.7.8.-]
  RBG61_10820: LCP family protein [K01005; EC 2.7.8.-]
  RBG61_12685: LCP family protein [K01005; EC 2.7.8.-]
